Pathway: Biosynthesis of siderophore group nonribosomal peptides - Nakamurella antarctica
KEGG pathway nak01053
Organism: Nakamurella antarctica (Prokaryotes > Bacteria > Actinomycetota > Nakamurella)
Genes are placed on KEGG's reference pathway by orthology. The organism may not use every step.
Only part of this genome's gene assignments is listed here.
Class: Metabolism > Metabolism of terpenoids and polyketides

Reactions:
* Chorismate <=> Isochorismate (R01717, EC 5.4.4.2). Catalysed by menaquinone-specific isochorismate synthase: EH165_12000.
